Organism: Candidatus Portiera aleyrodidarum BT-QVLC, genome GCF_000298385.1 (Gammaproteobacteria); 16 of 23 orthologous groups of one pathway present.

- AroG1, 3-deoxy-D-arabino-heptulosonate 7-phosphate (DAHP) synthase (COG0722; EC 2.5.1.54): PAQ_RS00880 (WP_014895078.1, 366 aa)
- AroB, 3-dehydroquinate synthetase (COG0337; EC 4.2.3.4): PAQ_RS00845 (WP_014943253.1, 365 aa)
- AroQ, 3-dehydroquinate dehydratase (COG0757; EC 4.2.1.10): PAQ_RS01040 (WP_014895105.1, 142 aa)
- AroE, Shikimate 5-dehydrogenase (COG0169; EC 1.1.1.25): PAQ_RS01085 (WP_014895111.1, 281 aa)
- AroK, Shikimate kinase (COG0703; EC 2.7.1.71): PAQ_RS00850 (WP_014943254.1, 173 aa)
- AroA, 5-enolpyruvylshikimate-3-phosphate synthase (COG0128; EC 2.5.1.19): PAQ_RS00775 (WP_014943250.1, 439 aa)
- AroC, Chorismate synthase (COG0082; EC 4.2.3.5): PAQ_RS00805 (WP_014895063.1, 362 aa)
- PheA, Chorismate mutase (COG1605; EC 5.4.99.5): PAQ_RS00780 (WP_014895058.1, 359 aa)
- PheA2, Prephenate dehydratase (COG0077; EC 4.2.1.51): PAQ_RS00780 (WP_014895058.1, 359 aa)
- TrpE, Anthranilate/para-aminobenzoate synthases component I (COG0147): PAQ_RS01270 (WP_014943280.1, 488 aa)
- PabA, Anthranilate/para-aminobenzoate synthase component II (glutamine amidotransferase) (COG0512): PAQ_RS01275 (WP_014943281.1, 192 aa)
- TrpD, Anthranilate phosphoribosyltransferase glycosyltransferase domain (COG0547; EC 2.4.2.18): PAQ_RS01280 (WP_014895140.1, 340 aa)
- TrpF, Phosphoribosylanthranilate isomerase (COG0135; EC 5.3.1.24): PAQ_RS00205 (WP_014894958.1, 211 aa)
- TrpC, Indole-3-glycerol phosphate synthase (COG0134; EC 4.1.1.48): PAQ_RS01285 (WP_014943282.1, 272 aa)
- TrpA, Tryptophan synthase alpha chain (COG0159; EC 4.2.1.20): PAQ_RS01195 (WP_014943276.1, 268 aa)
- TrpB, Tryptophan synthase beta chain (COG0133; EC 4.2.1.20): PAQ_RS01190 (WP_014943275.1, 393 aa)
Not found in this genome: AroGA (COG2876), AroG2 (COG3200), AroD (COG0710), AroK2 (COG1685), AroH (COG4401), TyrA (COG0287), TrpB2 (COG1350)

Pathway or system: Aromatic amino acid biosynthesis.
